Pathway: Glycosaminoglycan biosynthesis - keratan sulfate - Gorilla gorilla gorilla (western lowland gorilla)
KEGG pathway ggo00533
Organism: Gorilla gorilla gorilla (western lowland gorilla) (Eukaryotes > Animals > Mammals > Primates)
Derived from the reference map by orthology, which does not show that the pathway is active here.
Class: Metabolism > Glycan biosynthesis and metabolism

[Genes]
- FUT8 (101124316): alpha-(1,6)-fucosyltransferase [K00717; EC 2.4.1.68]
- B4GALT1 (101138982): beta-1,4-galactosyltransferase 1 [K07966; EC 2.4.1.22, 2.4.1.90, 2.4.1.38, 2.4.1.-]
- B4GALT2 (101133326): beta-1,4-galactosyltransferase 2 [K07967; EC 2.4.1.22, 2.4.1.90, 2.4.1.38, 2.4.1.-]
- B4GALT3 (101152694): beta-1,4-galactosyltransferase 3 [K07968; EC 2.4.1.90, 2.4.1.38, 2.4.1.-]
- B3GNT2 (101130700): N-acetyllactosaminide beta-1,3-N-acetylglucosaminyltransferase 2 [K00741; EC 2.4.1.149]
- CHST6 (101136976): carbohydrate sulfotransferase 6 [K09671; EC 2.8.2.-]
- B4GALT4 (101146705): beta-1,4-galactosyltransferase 4 [K07969; EC 2.4.1.90, 2.4.1.275, 2.4.1.-]
- B3GNT7 (101124422): UDP-GlcNAc:betaGal beta-1,3-N-acetylglucosaminyltransferase 7 [K09664; EC 2.4.1.-]
- CHST1 (101136055): carbohydrate sulfotransferase 1 [K01022; EC 2.8.2.21]
- ST3GAL3 (101126091): CMP-N-acetylneuraminate-beta-1,4-galactoside alpha-2,3-sialyltransferase isoform X1 [K00781; EC 2.4.3.6]
- CHST2 (101147081): carbohydrate sulfotransferase 2 [K04745; EC 2.8.2.-]
- CHST4 (101142248): carbohydrate sulfotransferase 4 [K04746; EC 2.8.2.-]
- ST3GAL1 (101152668): CMP-N-acetylneuraminate-beta-galactosamide- alpha-2,3-sialyltransferase 1 [K00780; EC 2.4.3.2, 2.4.3.4]
- ST3GAL2 (101130368): CMP-N-acetylneuraminate-beta-galactosamide- alpha-2,3-sialyltransferase 2 [K03368; EC 2.4.3.2, 2.4.3.4]
